MapMan bin: Coenzyme metabolism > iron-sulfur cluster assembly machinery > plastidial SUF system > transfer phase > scaffold protein (HCF101)
Species: Amborella trichopoda
Database: MapMan bin assignment (PLAZA 5.0)
Identifier: 7.11.1.2.3
Parent bin: Coenzyme metabolism > iron-sulfur cluster assembly machinery > plastidial SUF system > transfer phase

Genes assigned to this bin (1):
- ATR0037G048
